Organism: Paraburkholderia fungorum. Proteins placed by automatic annotation (unreviewed entries).

Other members. Genes: lspA (SAMN05443245_2805, A0A1H1DUM7)

Pathway: lipoprotein biosynthesis (signal peptide cleavage) (protein modification) in Paraburkholderia fungorum.
